Organism: Aspergillus indologenus CBS 114.80. Proteins placed by automatic annotation (unreviewed entries).

Sub-pathway: dUMP from dCTP (dUTP route)
Step 2 of 2: dUTP diphosphatase (EC 3.6.1.23). Genes: BP00DRAFT_430867 (A0A2V5HMV6)
  dUTP + H2O = dUMP + diphosphate + H(+) [RHEA:10248]

Pathway: dUMP biosynthesis (pyrimidine metabolism) in Aspergillus indologenus CBS 114.80.
